L-phenylalanine degradation in Pseudomonas borbori

Class: Amino-acid degradation. Proteins placed by automatic annotation (unreviewed entries).

Sub-pathway: acetoacetate and fumarate from L-phenylalanine
Step 1 of 6: phenylalanine 4-monooxygenase (EC 1.14.16.1). Genes: SAMN05216190_10727 (A0A1I5NQ11)
  (6R)-L-erythro-5,6,7,8-tetrahydrobiopterin + L-phenylalanine + O2 = (4aS,6R)-4a-hydroxy-L-erythro-5,6,7,8-tetrahydrobiopterin + L-tyrosine [RHEA:20273]
